Protein homeostasis > autophagy > phagophore expansion > membrane shuttling
Digitaria exilis, MapMan bin assignment (PLAZA 5.0)

Identifier: 19.3.3.5
Parent bin: Protein homeostasis > autophagy > phagophore expansion
Child terms with annotated genes: Protein homeostasis > autophagy > phagophore expansion > membrane shuttling > ATG9-2-18 membrane-recruiting complex (17); Protein homeostasis > autophagy > phagophore expansion > membrane shuttling > ATG9-transport factor (ATG27) (2)

Protein homeostasis > autophagy > phagophore expansion > membrane shuttling > ATG9-2-18 membrane-recruiting complex (17):
Dexi9A01G0041330, Dexi9B01G0040490, Dexi3A01G0024320, Dexi5B01G0005500, Dexi5B01G0037780, Dexi3A01G0012810, Dexi4B01G0011260, Dexi3B01G0013090, Dexi2B01G0035110, Dexi5A01G0029390, Dexi9B01G0017740, Dexi5A01G0037940, Dexi2A01G0036470, Dexi5B01G0029580, Dexi3B01G0025000, Dexi5A01G0005680, Dexi4A01G0010980

Protein homeostasis > autophagy > phagophore expansion > membrane shuttling > ATG9-transport factor (ATG27) (2):
Dexi9A01G0038400, Dexi9B01G0037340
